Enzyme classification > EC_5 isomerases > EC_5.4 intramolecular transferase
Oryza alta, MapMan bin assignment (PLAZA 5.0)

Identifier: 50.5.4
Parent bin: Enzyme classification > EC_5 isomerases

Genes assigned to this bin (20):
- GWHGAZTO074794
- GWHGAZTO014358
- GWHGAZTO078898
- GWHGAZTO023920
- GWHGAZTO094417
- GWHGAZTO074798
- GWHGAZTO005677
- GWHGAZTO074795
- GWHGAZTO067285
- GWHGAZTO007488
- GWHGAZTO080036
- GWHGAZTO065875
- GWHGAZTO084351
- GWHGAZTO058003
- GWHGAZTO029214
- GWHGAZTO043256
- GWHGAZTO035433
- GWHGAZTO074035
- GWHGAZTO007489
- GWHGAZTO030346
